# Opitutaceae bacterium TAV5

Carbohydrate-active enzymes of this genome, by CAZy family (locus or protein name [GenBank protein]).
Taxonomy ID: 794903
Lineage: cellular organisms; Bacteria; Pseudomonadati; PVC group; Verrucomicrobiota; Opitutia; Opitutales; Opitutaceae; unclassified Opitutaceae
Glycoside Hydrolases (GH) in 257 proteins; GlycosylTransferases (GT) in 50 proteins; Polysaccharide Lyases (PL) in 57 proteins; Carbohydrate Esterases (CE) in 34 proteins; Carbohydrate-Binding Modules (CBM) in 30 proteins

GH1 (4): OPIT5_11995 [AHF90819.1]; OPIT5_15535 [AHF91422.1]; OPIT5_19665 [AHF92127.1]; OPIT5_19890 [AHF92169.1]
GH2 (8): OPIT5_04540 [AHF89612.1]; OPIT5_05770 [AHF89818.1]; OPIT5_15610 [AHF91435.1]; OPIT5_18885 [AHF91981.1]; OPIT5_28625 [AHF93566.1]; OPIT5_12265 [AHF90866.1]; OPIT5_12450 [AHF90897.1]; OPIT5_19365 [AHF92069.1]
GH3 (2): OPIT5_13340 [AHF91041.1]; OPIT5_09380 [AHF90380.1]
GH4 (4): OPIT5_09640 [AHF90420.1]; OPIT5_30620 [AHF93878.1]; OPIT5_30755 [AHF93899.1]; OPIT5_12780 [AHF90952.1]
GH5 (7): OPIT5_07225 [AHF90047.1]; β-mannosidase (Op5Man5; OPIT5_10225) [AHF90519.1]; OPIT5_12940 [AHF90980.1]; OPIT5_16360 [AHF91565.1]; OPIT5_20835 [AHF92328.1]; OPIT5_21410 [AHF92429.1]; OPIT5_23385 (fragment) [AHF94684.1]
GH5+CBM6+CBM13 (1): OPIT5_04360 [AHF89581.1]
GH8 (1): OPIT5_20875 [AHF92336.1]
GH10 (4): OPIT5_05500 [AHF89766.1]; OPIT5_05505 [AHF89767.1]; OPIT5_11350 [AHF90707.1]; OPIT5_22735 [AHF92621.1]
GH13 (1): OPIT5_18365 [AHF91895.1]
GH16 (1): OPIT5_08665 [AHF90268.1]
GH18 (2): OPIT5_20340 [AHF92244.1]; OPIT5_20365 [AHF94554.1]
GH20 (6): OPIT5_20350 [AHF92246.1]; OPIT5_23945 [AHF92787.1]; OPIT5_12420 [AHF90894.1]; OPIT5_13125 [AHF91011.1]; OPIT5_23930 [AHF92784.1]; β-N-acetylhexosaminidase (OPIT5_18630) [AHF94523.1]
GH23 (1): OPIT5_16505 [AHF91589.1]
GH28 (3): OPIT5_00490 [AHF88976.1]; OPIT5_11570 [AHF90743.1]; OPIT5_14395 [AHF91225.1]
GH28+GHnc (1): OPIT5_25855 [AHF93131.1]
GH29 (3): OPIT5_14060 [AHF91166.1]; OPIT5_12635 [AHF90928.1]; OPIT5_12910 [AHF90974.1]
GH30 (1): OPIT5_02060 [AHF89222.1]
GH32 (1): OPIT5_15580 [AHF91430.1]
GH33 (9): OPIT5_09180 [AHF90349.1]; OPIT5_15740 [AHF91454.1]; OPIT5_15785 [AHF91462.1]; OPIT5_17805 [AHF91798.1]; OPIT5_20450 [AHF92263.1]; OPIT5_22710 [AHF92617.1]; neuraminidase [AHF93787.1]; OPIT5_30165 [AHF93797.1]; OPIT5_23730 [AHF92758.1]
GH35 (2): OPIT5_02880 [AHF89364.1]; OPIT5_26930 [AHF93308.1]
GH36 (5): OPIT5_12725 [AHF90944.1]; OPIT5_17345 [AHF91725.1]; OPIT5_17570 [AHF91756.1]; OPIT5_17825 [AHF91801.1]; OPIT5_18930 [AHF91989.1]
GH37 (3): OPIT5_01105 [AHF89075.1]; OPIT5_13495 [AHF91067.1]; OPIT5_13815 [AHF91122.1]
GH38 (9): OPIT5_17050 [AHF91670.1]; OPIT5_21925 [AHF92501.1]; OPIT5_25300 [AHF93031.1]; OPIT5_02965 [AHF89381.1]; OPIT5_10245 [AHF90522.1]; OPIT5_12055 [AHF90831.1]; OPIT5_22740 [AHF92622.1]; OPIT5_01440 [AHF93959.1]; OPIT5_27670 [AHF94821.1]
GH39 (41): OPIT5_01545 [AHF89138.1]; OPIT5_02790 (fragment) [AHF89348.1]; OPIT5_06430 [AHF89908.1]; OPIT5_08750 [AHF90281.1]; OPIT5_11460 [AHF90725.1]; OPIT5_12965 [AHF90985.1]; OPIT5_13995 [AHF91154.1]; OPIT5_14070 [AHF91168.1]; OPIT5_17060 [AHF91672.1]; OPIT5_19040 [AHF92010.1]; OPIT5_21035 [AHF92363.1]; OPIT5_00515 [AHF88979.1]; OPIT5_01405 [AHF89118.1]; OPIT5_04440 [AHF89595.1]; OPIT5_05575 [AHF89781.1]; OPIT5_07090 [AHF90020.1]; OPIT5_08120 [AHF90198.1]; OPIT5_08505 [AHF90237.1]; OPIT5_09650 [AHF90422.1]; OPIT5_10140 [AHF90511.1]; OPIT5_10230 [AHF90520.1]; OPIT5_10555 [AHF90576.1]; OPIT5_11465 [AHF90726.1]; OPIT5_12955 [AHF90983.1]; OPIT5_12995 [AHF90991.1]; OPIT5_14235 [AHF91198.1]; OPIT5_14265 [AHF91202.1]; OPIT5_15445 [AHF91405.1]; OPIT5_19035 [AHF92009.1]; OPIT5_20935 [AHF92346.1]; OPIT5_22815 [AHF92635.1]; OPIT5_25930 [AHF93143.1]; OPIT5_29730 [AHF93744.1]; OPIT5_01460 [AHF93962.1]; OPIT5_02165 [AHF93988.1]; OPIT5_04435 [AHF94069.1]; OPIT5_05815 [AHF94113.1]; OPIT5_12735 [AHF94342.1]; OPIT5_14465 [AHF94397.1]; OPIT5_23080 [AHF94659.1]; OPIT5_26870 [AHF94785.1]
GH39+GH39 (1): OPIT5_12700 (fragment) [AHF90941.1]
GH42 (6): OPIT5_24385 [AHF92860.1]; OPIT5_28015 [AHF93474.1]; OPIT5_21440 [AHF92435.1]; OPIT5_26955 [AHF93313.1]; OPIT5_29665 [AHF93732.1]; OPIT5_14865 [AHF94412.1]
GH43 (1): α-L-arabinofuranoside (weak activity) (OPIT5_12740) [AHF90946.1]
GH50 (7): OPIT5_04340 [AHF89577.1]; OPIT5_04380 [AHF89585.1]; OPIT5_13800 [AHF91120.1]; OPIT5_23910 [AHF92780.1]; OPIT5_26290 [AHF93203.1]; OPIT5_28630 [AHF93567.1]; OPIT5_07575 [AHF90105.1]
GH50+CBM9 (1): OPIT5_10400 [AHF90550.1]
GH51 (7): OPIT5_01945 [AHF89202.1]; OPIT5_17590 [AHF91758.1]; OPIT5_17745 [AHF91787.1]; OPIT5_26260 [AHF93199.1]; OPIT5_12430 (fragment) [AHF94334.1]; OPIT5_05845 [AHF89825.1]; OPIT5_14765 [AHF91282.1]
GH57 (1): OPIT5_10335 [AHF90539.1]
GH63 (2): OPIT5_11510 [AHF90735.1]; OPIT5_14705 [AHF91275.1]
GH65 (1): OPIT5_00580 [AHF88991.1]
GH74 (1): OPIT5_10980 [AHF90641.1]
GH77 (1): OPIT5_25515 [AHF93070.1]
GH78 (9): OPIT5_14390 [AHF91224.1]; OPIT5_24415 [AHF92863.1]; OPIT5_09205 [AHF90351.1]; OPIT5_12890 [AHF90970.1]; OPIT5_15200 [AHF91360.1]; OPIT5_16135 [AHF91525.1]; OPIT5_19125 [AHF92025.1]; OPIT5_30095 [AHF93784.1]; OPIT5_30155 [AHF94936.1]
GH87 (1): OPIT5_08415 [AHF90219.1]
GH88 (1): OPIT5_07670 [AHF90119.1]
GH95 (1): OPIT5_26825 [AHF93292.1]
GH105 (3): OPIT5_01570 [AHF89143.1]; OPIT5_12600 [AHF90921.1]; OPIT5_25780 [AHF93119.1]
GH106 (3): OPIT5_10570 [AHF90579.1]; OPIT5_17755 [AHF91789.1]; OPIT5_28620 (fragment) [AHF94863.1]
GH110 (8): OPIT5_25825 [AHF94754.1]; OPIT5_03665 [AHF89502.1]; OPIT5_09735 [AHF90434.1]; OPIT5_12135 [AHF90844.1]; OPIT5_20440 [AHF92261.1]; OPIT5_29660 [AHF93731.1]; OPIT5_30420 [AHF93840.1]; OPIT5_09195 [AHF94248.1]
GH113 (2): OPIT5_07020 [AHF90006.1]; OPIT5_11540 [AHF90739.1]
GH115 (3): OPIT5_27910 [AHF93455.1]; OPIT5_30390 [AHF93834.1]; OPIT5_18410 [AHF94510.1]
GH117 (3): OPIT5_14825 [AHF91294.1]; OPIT5_16055 [AHF91510.1]; OPIT5_24300 [AHF92845.1]
GH130 (7): OPIT5_04755 [AHF89644.1]; OPIT5_07215 [AHF90045.1]; OPIT5_11815 [AHF90788.1]; OPIT5_17390 [AHF91733.1]; OPIT5_19265 [AHF92050.1]; OPIT5_23100 [AHF92679.1]; OPIT5_29635 [AHF93726.1]
GH148 (16): OPIT5_04550 [AHF94074.1]; OPIT5_22980 [AHF94653.1]; OPIT5_27890 [AHF93452.1]; OPIT5_00940 [AHF89048.1]; OPIT5_01000 [AHF89054.1]; OPIT5_07565 [AHF90103.1]; OPIT5_00945 [AHF89049.1]; OPIT5_21635 [AHF92469.1]; OPIT5_18920 [AHF91987.1]; OPIT5_19170 [AHF92033.1]; OPIT5_01025 [AHF89059.1]; OPIT5_02055 [AHF89221.1]; OPIT5_04140 [AHF89544.1]; OPIT5_11855 [AHF90796.1]; OPIT5_19240 [AHF92045.1]; OPIT5_24390 [AHF94736.1]
GH151 (2): OPIT5_09935 [AHF90472.1]; OPIT5_20925 [AHF92345.1]
GH154 (1): OPIT5_05855 [AHF89827.1]
GH156 (3): OPIT5_23810 [AHF92766.1]; OPIT5_16845 [AHF91630.1]; OPIT5_14045 [AHF91164.1]
GH158 (1): OPIT5_02975 [AHF89383.1]
GH167 (4): OPIT5_12355 [AHF94331.1]; OPIT5_15630 [AHF94427.1]; OPIT5_18020 [AHF91829.1]; OPIT5_01535 [AHF89136.1]
GH171 (1): OPIT5_18845 [AHF91973.1]
GH173 (2): OPIT5_06925 [AHF89993.1]; OPIT5_15465 [AHF91408.1]
GH175 (1): OPIT5_21390 [AHF92425.1]
GH181 (1): OPIT5_09295 [AHF90365.1]
GH186 (2): OPIT5_00715 [AHF89008.1]; OPIT5_30695 [AHF93887.1]
GHnc (20): OPIT5_11310 [AHF90699.1]; OPIT5_02920 [AHF89372.1]; OPIT5_05985 [AHF89849.1]; OPIT5_06440 [AHF89910.1]; OPIT5_08065 [AHF90188.1]; OPIT5_08520 [AHF90240.1]; OPIT5_09665 [AHF90424.1]; OPIT5_10130 [AHF90509.1]; OPIT5_11500 [AHF90733.1]; OPIT5_12300 [AHF90873.1]; OPIT5_13490 [AHF91066.1]; OPIT5_13675 [AHF91100.1]; OPIT5_13680 [AHF91101.1]; OPIT5_13840 [AHF91127.1]; OPIT5_18450 [AHF91909.1]; OPIT5_23725 [AHF92757.1]; OPIT5_24365 [AHF92857.1]; OPIT5_30330 [AHF93823.1]; OPIT5_12590 [AHF94339.1]; OPIT5_15910 [AHF94436.1]
GT2 (12): OPIT5_24075 [AHF92811.1]; OPIT5_03145 [AHF89413.1]; OPIT5_04715 [AHF89639.1]; OPIT5_10450 [AHF90557.1]; OPIT5_11095 (fragment) [AHF90660.1]; OPIT5_20885 [AHF92338.1]; OPIT5_22395 [AHF92570.1]; OPIT5_22450 [AHF92578.1]; OPIT5_22470 [AHF92580.1]; OPIT5_24080 [AHF92812.1]; OPIT5_30705 [AHF93889.1]; OPIT5_28435 [AHF93545.1]
GT2+GT4 (1): OPIT5_22455 [AHF92579.1]
GT4 (24): OPIT5_15210 [AHF91362.1]; OPIT5_16935 [AHF91648.1]; OPIT5_16940 [AHF91649.1]; OPIT5_16965 [AHF91654.1]; OPIT5_20230 [AHF92225.1]; OPIT5_22415 [AHF92572.1]; OPIT5_22420 [AHF92573.1]; OPIT5_22430 [AHF92575.1]; OPIT5_22435 [AHF92576.1]; OPIT5_27230 [AHF93363.1]; OPIT5_27835 [AHF93442.1]; OPIT5_28410 [AHF93543.1]; OPIT5_29640 [AHF93727.1]; OPIT5_22410 [AHF94635.1]; OPIT5_05065 (fragment) [AHF89694.1]; OPIT5_22010 [AHF92517.1]; OPIT5_22015 [AHF92518.1]; OPIT5_22380 [AHF92568.1]; OPIT5_24435 [AHF92867.1]; OPIT5_28400 [AHF93541.1]; OPIT5_28420 [AHF93544.1]; OPIT5_22480 [AHF94639.1]; OPIT5_26740 [AHF94784.1]; OPIT5_28455 (fragment) [AHF94849.1]
GT5 (2): OPIT5_13955 [AHF91146.1]; OPIT5_28355 [AHF93536.1]
GT9 (1): OPIT5_16910 [AHF91643.1]
GT19 (1): OPIT5_14420 [AHF91230.1]
GT28 (3): OPIT5_24440 [AHF92868.1]; OPIT5_03575 [AHF89487.1]; OPIT5_11645 [AHF90758.1]
GT30 (1): OPIT5_30545 [AHF93865.1]
GT35 (1): OPIT5_30440 [AHF93844.1]
GT119 (2): OPIT5_03570 [AHF89486.1]; OPIT5_07350 [AHF90064.1]
GTnc (1): OPIT5_22440 [AHF94636.1]
PL4 (1): OPIT5_20755 (fragment) [AHF92317.1]
PL9 (1): OPIT5_22850 [AHF92641.1]
PL10 (1): OPIT5_28260 [AHF93518.1]
PL11 (1): OPIT5_20750 [AHF92316.1]
PL12 (4): OPIT5_08655 [AHF90266.1]; OPIT5_12400 [AHF90891.1]; OPIT5_22720 [AHF92618.1]; OPIT5_28860 (fragment) [AHF93608.1]
PL14 (2): OPIT5_15560 [AHF91427.1]; OPIT5_27575 [AHF93410.1]
PL15 (2): OPIT5_08615 [AHF90259.1]; OPIT5_10955 [AHF90636.1]
PL15+CBMnc (1): OPIT5_24605 [AHF92897.1]
PL17 (5): OPIT5_08785 [AHF90288.1]; OPIT5_14585 [AHF91258.1]; OPIT5_17440 [AHF91736.1]; OPIT5_18925 [AHF91988.1]; glucuronan lyase (OPIT5_27565) [AHF93408.1]
PL22 (1): OPIT5_15625 [AHF91438.1]
PL26 (1): OPIT5_20720 [AHF92312.1]
PL33 (8): endo-gellan lyase (ObPL33gellan; OPIT5_09595) (weak activity) [AHF90411.1]; OPIT5_09555 [AHF90404.1]; endo-chondroitin sulfate lyase (ObPL33CS; OPIT5_11155) [AHF90672.1]; OPIT5_11335 [AHF90704.1]; endo-gellan lyase (ObPL33; OPIT5_12920) [AHF90976.1]; OPIT5_15710 [AHF91451.1]; OPIT5_05215 [AHF89716.1]; OPIT5_08640 (fragment) [AHF90263.1]
PL34 (3): OPIT5_12025 [AHF90825.1]; endo-alginate lyase (OPIT5_18480) [AHF91913.1]; OPIT5_05470 [AHF89760.1]
PL35 (3): OPIT5_14515 [AHF91245.1]; OPIT5_14565 [AHF91254.1]; OPIT5_15605 [AHF91434.1]
PL38 (6): OPIT5_11635 [AHF90756.1]; OPIT5_08440 [AHF90224.1]; OPIT5_17055 [AHF91671.1]; OPIT5_14895 [AHF91307.1]; OPIT5_04750 [AHF89643.1]; OPIT5_15055 [AHF91331.1]
PL42 (6): OPIT5_15820 [AHF91469.1]; OPIT5_06860 [AHF89982.1]; OPIT5_12240 [AHF90862.1]; OPIT5_24525 [AHF92884.1]; OPIT5_28600 [AHF93563.1]; OPIT5_04485 [AHF89602.1]
PLnc (6): OPIT5_21460 [AHF92439.1]; OPIT5_10395 [AHF94280.1]; OPIT5_12605 [AHF90922.1]; OPIT5_19955 [AHF92182.1]; OPIT5_18375 [AHF91897.1]; OPIT5_01125 [AHF89077.1]
CE2 (1): OPIT5_12935 [AHF90979.1]
CE3 (1): OPIT5_08575 [AHF90251.1]
CE7 (9): OPIT5_06840 [AHF89978.1]; OPIT5_08030 [AHF90182.1]; OPIT5_13370 [AHF91047.1]; OPIT5_18640 [AHF91934.1]; OPIT5_24480 [AHF92875.1]; OPIT5_24575 [AHF92893.1]; OPIT5_24660 [AHF92908.1]; OPIT5_25255 [AHF93022.1]; OPIT5_14735 [AHF91279.1]
CE9 (1): OPIT5_23685 (fragment) [AHF92752.1]
CE11 (1): OPIT5_09420 [AHF90387.1]
CE12 (4): OPIT5_10565 [AHF90578.1]; OPIT5_15495 [AHF91414.1]; OPIT5_28285 [AHF93523.1]; OPIT5_28295 [AHF93525.1]
CE15 (1): OPIT5_14190 [AHF91189.1]
CE20 (14): OPIT5_17795 [AHF91796.1]; OPIT5_11365 [AHF90709.1]; OPIT5_10530 [AHF90571.1]; OPIT5_08025 [AHF90181.1]; OPIT5_13685 [AHF91102.1]; OPIT5_10285 [AHF90529.1]; OPIT5_27900 [AHF93453.1]; OPIT5_30415 [AHF93839.1]; OPIT5_11210 [AHF90683.1]; OPIT5_13580 [AHF91083.1]; OPIT5_07100 [AHF90022.1]; OPIT5_11830 [AHF90791.1]; OPIT5_18420 [AHF91904.1]; OPIT5_08410 [AHF90218.1]
CEnc (2): OPIT5_02825 [AHF89354.1]; OPIT5_13020 [AHF94351.1]
CBM4 (1): OPIT5_19195 [AHF92037.1]
CBM4+GH148 (1): OPIT5_18400 [AHF94509.1]
CBM9 (2): OPIT5_20670 [AHF92304.1]; OPIT5_10920 [AHF90631.1]
CBM16+CBM16+PL12 (1): OPIT5_13765 [AHF91117.1]
CBM35+GH26 (1): OPIT5_20830 [AHF92327.1]
CBM48+GH13 (2): OPIT5_04625 [AHF89626.1]; OPIT5_23655 [AHF92748.1]
CBM50 (3): OPIT5_07505 [AHF90092.1]; OPIT5_05255 [AHF89721.1]; OPIT5_10705 [AHF90600.1]
CBM50+CBM50+CBM50 (1): OPIT5_03565 (fragment) [AHF89485.1]
CBM67+GH78 (5): OPIT5_02200 [AHF89243.1]; OPIT5_17775 [AHF91793.1]; OPIT5_19025 [AHF92007.1]; OPIT5_20430 [AHF92259.1]; OPIT5_21600 [AHF92464.1]
CBM67+GHnc (1): OPIT5_23890 [AHF92778.1]
CBM85+GH10 (2): OPIT5_05200 [AHF89713.1]; OPIT5_05970 [AHF89846.1]
CBMnc (2): OPIT5_14200 [AHF91191.1]; OPIT5_23990 [AHF92795.1]
CBMnc+PL17 (4): OPIT5_27580 [AHF93411.1]; OPIT5_14890 [AHF91306.1]; OPIT5_15555 [AHF91426.1]; OPIT5_01430 [AHF89122.1]